Pathway: Tyrosine metabolism - Brevundimonas albigilva
KEGG pathway balb00350
Organism: Brevundimonas albigilva (Prokaryotes > Bacteria > Alphaproteobacteria > Brevundimonas)
Genes are placed on KEGG's reference pathway by orthology. The organism may not use every step.
Class: Metabolism > Amino acid metabolism

[Tyrosine degradation, tyrosine => homogentisate (module M00044, partly present)]
1) L-Tyrosine <=> 3-(4-Hydroxyphenyl)pyruvate. L-Tyrosine + 2-Oxoglutarate <=> 3-(4-Hydroxyphenyl)pyruvate + L-Glutamate (R00734, EC 2.6.1.1, 2.6.1.9). Catalysed by aspartate aminotransferase: M8231_06505; histidinol-phosphate aminotransferase: hisC (M8231_12875).
2) 3-(4-Hydroxyphenyl)pyruvate => Homogentisate. 3-(4-Hydroxyphenyl)pyruvate + Oxygen <=> Homogentisate + CO2 (R02521, EC 1.13.11.27). Catalysed by 4-hydroxyphenylpyruvate dioxygenase: hppD (M8231_00340).
3) Homogentisate => 4-Maleylacetoacetate. Homogentisate + Oxygen <=> 4-Maleylacetoacetate (R02519, EC 1.13.11.5). Catalysed by homogentisate 1,2-dioxygenase: hmgA (M8231_10545).
4) 4-Maleylacetoacetate <=> 4-Fumarylacetoacetate (R03181, EC 5.2.1.2). Catalysed by maleylacetoacetate isomerase: maiA (M8231_00550).
5) 4-Fumarylacetoacetate => Acetoacetate + Fumarate. Acetoacetate + Fumarate <=> 4-Fumarylacetoacetate + H2O (R01364, EC 3.7.1.2). Catalysed by fumarylacetoacetate (FAA) hydrolase: M8231_15845.

[Further reactions]
* Tyramine => 4-Hydroxyphenylacetaldehyde. Tyramine + H2O + Oxygen <=> 4-Hydroxyphenylacetaldehyde + Ammonia + Hydrogen peroxide (R02382, EC 1.4.3.4). Catalysed by monoamine oxidase: M8231_13560.
* 3-Fumarylpyruvate => Pyruvate + Fumarate. 3-Fumarylpyruvate + H2O <=> Fumarate + Pyruvate (R01085, EC 3.7.1.20). Catalysed by fumarylpyruvate hydrolase: M8231_00545.
* Succinate semialdehyde => Succinate. Succinate semialdehyde + NAD+ + H2O <=> Succinate + NADH + H+ (R00713, EC 1.2.1.16). Catalysed by succinate-semialdehyde dehydrogenase / glutarate-semialdehyde dehydrogenase: M8231_15900.
* Succinate semialdehyde => Succinate. Succinate semialdehyde + NADP+ + H2O <=> Succinate + NADPH + H+ (R00714, EC 1.2.1.16, 1.2.1.79). Catalysed by succinate-semialdehyde dehydrogenase / glutarate-semialdehyde dehydrogenase: M8231_15900.
* Dopamine => 3,4-Dihydroxyphenylacetaldehyde. Dopamine + H2O + Oxygen <=> 3,4-Dihydroxyphenylacetaldehyde + Ammonia + Hydrogen peroxide (R04300, EC 1.4.3.4). Catalysed by monoamine oxidase: M8231_13560.
* 3-Methoxytyramine => 3-Methoxy-4-hydroxyphenylacetaldehyde. 3-Methoxytyramine + H2O + Oxygen <=> 3-Methoxy-4-hydroxyphenylacetaldehyde + Hydrogen peroxide + Ammonia (R04890, EC 1.4.3.4). Catalysed by monoamine oxidase: M8231_13560.
* L-Noradrenaline => 3,4-Dihydroxymandelaldehyde. L-Noradrenaline + H2O + Oxygen <=> 3,4-Dihydroxymandelaldehyde + Ammonia + Hydrogen peroxide (R02532, EC 1.4.3.4). Catalysed by monoamine oxidase: M8231_13560.
* L-Normetanephrine => 3-Methoxy-4-hydroxyphenylglycolaldehyde. L-Normetanephrine + H2O + Oxygen <=> 3-Methoxy-4-hydroxyphenylglycolaldehyde + Ammonia + Hydrogen peroxide (R04893, EC 1.4.3.4). Catalysed by monoamine oxidase: M8231_13560.
* L-Adrenaline => 3,4-Dihydroxymandelaldehyde. L-Adrenaline + H2O + Oxygen <=> 3,4-Dihydroxymandelaldehyde + Methylamine + Hydrogen peroxide (R02919, EC 1.4.3.4). Catalysed by monoamine oxidase: M8231_13560.
* L-Metanephrine => 3-Methoxy-4-hydroxyphenylglycolaldehyde. L-Metanephrine + H2O + Oxygen <=> 3-Methoxy-4-hydroxyphenylglycolaldehyde + Hydrogen peroxide + Methylamine (R04894, EC 1.4.3.4). Catalysed by monoamine oxidase: M8231_13560.
* 3,4-Dihydroxyphenylethyleneglycol <=> 3,4-Dihydroxymandelaldehyde. 3,4-Dihydroxyphenylethyleneglycol + NAD+ <=> 3,4-Dihydroxymandelaldehyde + NADH + H+ (R04880, EC 1.1.1.1). Catalysed by S-(hydroxymethyl)glutathione dehydrogenase / alcohol dehydrogenase: M8231_10585; alcohol dehydrogenase, propanol-preferring: adhP (M8231_05890).
